Coenzyme metabolism > tetrahydrofolate metabolism > pterin biosynthesis > GTP-cyclohydrolase (GCH1)
Gossypium hirsutum, MapMan bin assignment (PLAZA 5.0)

Identifier: 7.5.2.1
Parent bin: Coenzyme metabolism > tetrahydrofolate metabolism > pterin biosynthesis

Genes assigned to this bin (4):
Gohir.A11G140200, Gohir.A07G198600, Gohir.D07G205000, Gohir.D08G057950
